Pathway: Streptomycin biosynthesis - Dokdonia donghaensis
KEGG pathway ddo00521
Organism: Dokdonia donghaensis (Prokaryotes > Bacteria > Bacteroidota > Dokdonia)
Genes are placed on KEGG's reference pathway by orthology. The organism may not use every step.
Class: Metabolism > Biosynthesis of other secondary metabolites

Streptomycin is an aminocyclitol-aminoglycoside antibiotic produced by Streptomyces griseus. Streptomycin consists of aminocyclitol (streptidine), 6-deoxyhexose (streptose), and N-methyl-L-glucosamine moieties, which are formed by independent biosynthetic pathways. All of the moieties are derived from D-glucose. The streptidine moiety is synthesized via myo-inositol, which is then oxidized at C-1 and transaminated to give scyllo-inosamine. After phosphorylation, the compound is transamidinated by arginine. The same procedure is repeated at the C-3 position. The streptose moiety is made from D-glucose via a dTDP-glucose pathway. The exact biosynthetic route for the N-methyl-L-glucosamine moiety is unknown, though the biosynthetic gene cluster have been proposed.

## dTDP-L-Rha biosynthesis, Glc-1P => dTDP-L-Rha (module M00793, complete in this genome)
1. D-Glucose 1-phosphate => dTDP-glucose. dTTP + D-Glucose 1-phosphate <=> Diphosphate + dTDP-glucose (R02328, EC 2.7.7.24). Catalysed by glucose-1-phosphate thymidylyltransferase: glmU (I597_0685), rmlA2 (I597_2194).
2. dTDP-glucose => dTDP-4-oxo-6-deoxy-D-glucose. dTDP-glucose <=> dTDP-4-oxo-6-deoxy-D-glucose + H2O (R06513, EC 4.2.1.46). Catalysed by dTDP-glucose 4,6-dehydratase: I597_0650, rfbB (I597_2195).
3. dTDP-4-oxo-6-deoxy-D-glucose <=> dTDP-4-dehydro-beta-L-rhamnose (R06514, EC 5.1.3.13). Catalysed by dTDP-4-dehydrorhamnose 3,5-epimerase: rmlC (I597_2193).
4. dTDP-4-dehydro-beta-L-rhamnose => dTDP-L-rhamnose. dTDP-L-rhamnose + NADP+ <=> dTDP-4-dehydro-beta-L-rhamnose + NADPH + H+ (R02777, EC 1.1.1.133). Catalysed by dTDP-4-dehydrorhamnose reductase: rmlD (I597_2192).

## Further reactions
D-Glucose 1-phosphate <=> D-Glucose 6-phosphate (R08639, EC 5.4.2.2). Catalysed by phosphoglucomutase: pgcA (I597_2419).

## Modules complete in this genome
dTDP-L-Rha biosynthesis, Glc-1P => dTDP-L-Rha (M00793)
